Erythritol degradation in Paracoccus homiensis

Class: Carbohydrate metabolism. Proteins placed by automatic annotation (unreviewed entries).

Member: L-erythrulose-1-phosphate isomerase (EC 5.3.1.33). Genes: tpiA (SAMN04489858_103364, A0A1I0CL42), SAMN04489858_11117 (A0A1I0HD53)
  L-erythrulose 1-phosphate = D-erythrulose 4-phosphate [RHEA:49588]
